Heme A biosynthesis in Neobacillus notoginsengisoli

Class: Porphyrin-containing compound metabolism. Proteins placed by automatic annotation (unreviewed entries).

Sub-pathway: heme A from heme O
Step 1 of 1: heme a synthase (EC 1.17.99.9). Genes: ctaA (D1B31_17660, A0A417YQZ0)
  Fe(II)-heme o + 2 A + H2O = Fe(II)-heme a + 2 AH2 [RHEA:63388]
